# Non-homologous end-joining - Antennarius striatus (striated frogfish)
KEGG pathway astr03450
Organism: Antennarius striatus (striated frogfish) (Eukaryotes > Animals > Fishes > other Teleostei)
The steps and any description are KEGG's general ones. This genome's genes are matched to them by orthology.
Class: Genetic Information Processing > Replication and repair

## Genes
dntt (137603736): (RefSeq) DNA nucleotidylexotransferase [K00977; EC 2.7.7.31]
poll (137600330): (RefSeq) DNA polymerase lambda isoform X1 [K03512; EC 2.7.7.7, 4.2.99.-]
polm (137608041): (RefSeq) DNA-directed DNA/RNA polymerase mu [K03513; EC 2.7.7.7]
fen1 (137587616): flap endonuclease-1 [K04799; EC 3.1.-.-]
zgc:110269 (137612032): flap endonuclease-1 [K04799; EC 3.1.-.-]
prkdc (137587544): (RefSeq) DNA-dependent protein kinase catalytic subunit [K06642; EC 2.7.11.1]
lig4 (137591407): (RefSeq) DNA ligase 4 [K10777; EC 6.5.1.1]
mre11a (137596940): double-strand break repair protein MRE11 [K10865]
rad50 (137606552): DNA repair protein RAD50 [K10866; EC 3.6.-.-]
xrcc6 (137587977): ATP-dependent DNA helicase 2 subunit 1 [K10884]
xrcc5 (137604594): ATP-dependent DNA helicase 2 subunit 2 [K10885]
137592259: DNA-repair protein XRCC4 [K10886]
xrcc4 (137608492): DNA-repair protein XRCC4 [K10886]
dclre1c (137589363): DNA cross-link repair 1C protein [K10887; EC 3.1.-.-]
nhej1 (137591498): non-homologous end-joining factor 1 [K10980]
